Pathway: Galactose metabolism - Vibrio anguillarum NB10
KEGG pathway vau00052
Organism: Vibrio anguillarum NB10 (Prokaryotes > Bacteria > other Gammaproteobacteria > Vibrio)
The steps and any description are KEGG's general ones. This genome's genes are matched to them by orthology.
Class: Metabolism > Carbohydrate metabolism

[Galactose degradation, Leloir pathway, galactose => alpha-D-glucose-1P (module M00632, partly present)]
1) D-Galactose <=> alpha-D-Galactose (R10619, EC 5.1.3.3). Catalysed by aldose 1-epimerase: galM (VANGNB10_cI2112c).
2) alpha-D-Galactose => alpha-D-Galactose 1-phosphate. Reaction R01092. No gene is listed for this step.
3) alpha-D-Galactose 1-phosphate + UDP-glucose <=> UDP-alpha-D-galactose + D-Glucose 1-phosphate. UDP-glucose + alpha-D-Galactose 1-phosphate <=> D-Glucose 1-phosphate + UDP-alpha-D-galactose (R00955, EC 2.7.7.12). Catalysed by UDPglucose--hexose-1-phosphate uridylyltransferase: galT (VANGNB10_cI2114c).
4) UDP-alpha-D-galactose <=> UDP-glucose. UDP-glucose <=> UDP-alpha-D-galactose (R00291, EC 5.1.3.2). Catalysed by UDP-glucose 4-epimerase: galE (VANGNB10_cII0736c), galE (VANGNB10_cI2115c).

[Further reactions]
* D-Tagatose 6-phosphate <=> D-Tagatose 1,6-bisphosphate. D-Tagatose 6-phosphate + ATP <=> D-Tagatose 1,6-bisphosphate + ADP (R03236, EC 2.7.1.11). Catalysed by 6-phosphofructokinase 1: pfkA (VANGNB10_cI2437c).
* D-Tagatose 6-phosphate <=> D-Tagatose 1,6-bisphosphate. CTP + D-Tagatose 6-phosphate <=> CDP + D-Tagatose 1,6-bisphosphate (R03237, EC 2.7.1.11). Catalysed by 6-phosphofructokinase 1: pfkA.
* D-Tagatose 6-phosphate <=> D-Tagatose 1,6-bisphosphate. UTP + D-Tagatose 6-phosphate <=> UDP + D-Tagatose 1,6-bisphosphate (R03238, EC 2.7.1.11). Catalysed by 6-phosphofructokinase 1: pfkA.
* D-Tagatose 6-phosphate <=> D-Tagatose 1,6-bisphosphate. ITP + D-Tagatose 6-phosphate <=> IDP + D-Tagatose 1,6-bisphosphate (R03239, EC 2.7.1.11). Catalysed by 6-phosphofructokinase 1: pfkA.
* Lactose => alpha-D-Glucose + D-Galactose. Lactose + H2O <=> alpha-D-Glucose + D-Galactose (R01678, EC 3.2.1.23). Catalysed by beta-galactosidase: lacZ (VANGNB10_cI0117c).
* Galactan => D-Galactose. Galactan + H2O <=> D-Galactose + Galactan (R01105, EC 3.2.1.23). Catalysed by beta-galactosidase: lacZ.
* alpha-D-Galactosyl-(1->3)-1D-myo-inositol <=> D-Galactose + myo-Inositol. alpha-D-Galactosyl-(1->3)-1D-myo-inositol + H2O <=> myo-Inositol + D-Galactose (R01194, EC 3.2.1.22). Catalysed by alpha-galactosidase: galA (VANGNB10_cI1117).
* Raffinose => Sucrose. Raffinose + H2O <=> D-Galactose + Sucrose (R01103, EC 3.2.1.22). Catalysed by alpha-galactosidase: galA.
* Sucrose => D-Glucose + D-Fructose. Sucrose + H2O <=> D-Fructose + D-Glucose (R00801, EC 3.2.1.10, 3.2.1.26). Catalysed by oligo-1,6-glucosidase: VANGNB10_cII0129; beta-fructofuranosidase: cscA? (VANGNB10_cI1442c).
* Raffinose => Melibiose. Raffinose + H2O <=> Melibiose + D-Fructose (R02410, EC 3.2.1.26). Catalysed by beta-fructofuranosidase: cscA?.
* Melibiose => D-Galactose + D-Glucose. Melibiose + H2O <=> D-Galactose + D-Glucose (R01101, EC 3.2.1.22). Catalysed by alpha-galactosidase: galA.
* Stachyose => D-Galactose + Raffinose. Stachyose + H2O <=> Raffinose + D-Galactose (R03634, EC 3.2.1.22). Catalysed by alpha-galactosidase: galA.
* Stachyose => D-Gal alpha 1->6D-Gal alpha 1->6D-Glucose. Stachyose + H2O <=> D-Gal alpha 1->6D-Gal alpha 1->6D-Glucose + D-Fructose (R03635, EC 3.2.1.26). Catalysed by beta-fructofuranosidase: cscA?.
* D-Gal alpha 1->6D-Gal alpha 1->6D-Glucose => Melibiose + D-Galactose. D-Gal alpha 1->6D-Gal alpha 1->6D-Glucose + H2O <=> D-Galactose + Melibiose (R05549, EC 3.2.1.22). Catalysed by alpha-galactosidase: galA.
* D-Glucose 1-phosphate <=> UDP-glucose. UTP + D-Glucose 1-phosphate <=> Diphosphate + UDP-glucose (R00289, EC 2.7.7.9). Catalysed by UTP--glucose-1-phosphate uridylyltransferase: galU (VANGNB10_cI0273c).
* D-Glucose 1-phosphate <=> alpha-D-Glucose 6-phosphate (R00959, EC 5.4.2.2). Catalysed by phosphoglucomutase: pgm (VANGNB10_cI1905c).
* 3-beta-D-Galactosyl-sn-glycerol <=> Glycerol + D-Galactose. 3-beta-D-Galactosyl-sn-glycerol + H2O <=> D-Galactose + Glycerol (R01104, EC 3.2.1.22). Catalysed by alpha-galactosidase: galA.
* Epimelibiose <=> D-Mannose + D-Galactose. Epimelibiose + H2O <=> D-Mannose + D-Galactose (R01329, EC 3.2.1.22). Catalysed by alpha-galactosidase: galA.
* Melibiitol <=> D-Sorbitol + D-Galactose. Melibiitol + H2O <=> D-Sorbitol + D-Galactose (R02926, EC 3.2.1.22). Catalysed by alpha-galactosidase: galA.
